L-isoleucine biosynthesis in Nocardioides seonyuensis

Class: Amino-acid biosynthesis. Proteins placed by automatic annotation (unreviewed entries).

Sub-pathway: 2-oxobutanoate from L-threonine
Step 1 of 1: threonine ammonia-lyase (EC 4.3.1.19). Genes: EXE58_03175 (A0A4P7IFT6), ilvA (EXE58_05005, A0A4P7ILK3)
  L-threonine = 2-oxobutanoate + NH4(+) [RHEA:22108]

Sub-pathway: 2-oxobutanoate from pyruvate
Step 1 of 3: (R)-citramalate synthase (EC 2.3.3.21). Genes: EXE58_01285 (A0A4P7IB57)
  pyruvate + acetyl-CoA + H2O = (3R)-citramalate + CoA + H(+) [RHEA:19045]

Sub-pathway: L-isoleucine from 2-oxobutanoate
Step 1 of 4: acetolactate synthase (EC 2.2.1.6). Genes: ilvN (EXE58_01385, A0A4P7IB35), EXE58_01390 (A0A4P7IB49)
  2 pyruvate + H(+) = (2S)-2-acetolactate + CO2 [RHEA:25249]
Step 2 of 4: ketol-acid reductoisomerase (NADP(+)) (EC 1.1.1.86); ketol-acid reductoisomerase [NAD(P)(+)] (EC 1.1.1.383). Genes: ilvC (EXE58_01380, A0A4P7ICJ4)
  (2R)-2,3-dihydroxy-3-methylbutanoate + NADP(+) = (2S)-2-acetolactate + NADPH + H(+) [RHEA:22068]
  (2R,3R)-2,3-dihydroxy-3-methylpentanoate + NADP(+) = (S)-2-ethyl-2-hydroxy-3-oxobutanoate + NADPH + H(+) [RHEA:13493]
Step 3 of 4: dihydroxy-acid dehydratase (EC 4.2.1.9). Genes: ilvD (EXE58_01450, A0A4P7IB83)
  (2R)-2,3-dihydroxy-3-methylbutanoate = 3-methyl-2-oxobutanoate + H2O [RHEA:24809]
  (2R,3R)-2,3-dihydroxy-3-methylpentanoate = (S)-3-methyl-2-oxopentanoate + H2O [RHEA:27694]
Step 4 of 4: branched-chain-amino-acid transaminase (EC 2.6.1.42). Genes: EXE58_01320 (A0A4V1BLW0)
  L-leucine + 2-oxoglutarate = 4-methyl-2-oxopentanoate + L-glutamate [RHEA:18321]
  L-valine + 2-oxoglutarate = 3-methyl-2-oxobutanoate + L-glutamate [RHEA:24813]
  L-isoleucine + 2-oxoglutarate = (S)-3-methyl-2-oxopentanoate + L-glutamate [RHEA:24801]
